Phenylacetate degradation in Geodermatophilus telluris

Class: Aromatic compound metabolism. Proteins placed by automatic annotation (unreviewed entries).

Member: phenylacetate--CoA ligase (EC 6.2.1.30). Genes: SAMN05660690_2085 (A0A1G6MWZ5)
  2-phenylacetate + ATP + CoA = phenylacetyl-CoA + AMP + diphosphate [RHEA:20956]
